Phenylalanine metabolism - Streptomonospora litoralis
KEGG pathway strr00360
Organism: Streptomonospora litoralis (Prokaryotes > Bacteria > Actinomycetota > Streptomonospora)
The steps and any description are KEGG's general ones. This genome's genes are matched to them by orthology.
Class: Metabolism > Amino acid metabolism

Phenylacetate degradation, phenylaxetate => acetyl-CoA/succinyl-CoA (module M00878, partly present)
(1) Phenylacetic acid => Phenylacetyl-CoA. Reaction R02539. No gene is listed for this step.
(2) Phenylacetyl-CoA => 2-(1,2-Epoxy-1,2-dihydrophenyl)acetyl-CoA. Phenylacetyl-CoA + Oxygen + NADPH + H+ <=> 2-(1,2-Epoxy-1,2-dihydrophenyl)acetyl-CoA + H2O + NADP+ (R09838, EC 1.14.13.149). Catalysed by ring-1,2-phenylacetyl-CoA epoxidase subunit PaaA: paaA (EKD16_00160); ring-1,2-phenylacetyl-CoA epoxidase subunit PaaB: paaB (EKD16_00165); ring-1,2-phenylacetyl-CoA epoxidase subunit PaaC: paaC1 (EKD16_00170), paaC2 (EKD16_20730); ring-1,2-phenylacetyl-CoA epoxidase subunit PaaD: paaD (EKD16_00175); ring-1,2-phenylacetyl-CoA epoxidase subunit PaaE: paaE (EKD16_00180).
(3) 2-(1,2-Epoxy-1,2-dihydrophenyl)acetyl-CoA <=> 2-Oxepin-2(3H)-ylideneacetyl-CoA (R09837, EC 5.3.3.18). Catalysed by 2-(1,2-epoxy-1,2-dihydrophenyl)acetyl-CoA isomerase: paaG (EKD16_03890).
(4) 2-Oxepin-2(3H)-ylideneacetyl-CoA => 3-Oxo-5,6-dehydrosuberyl-CoA semialdehyde. 2-Oxepin-2(3H)-ylideneacetyl-CoA + H2O <=> 3-Oxo-5,6-dehydrosuberyl-CoA semialdehyde (R09836, EC 3.3.2.12). Catalysed by oxepin-CoA hydrolase / 3-oxo-5,6-dehydrosuberyl-CoA semialdehyde dehydrogenase: paaZ1 (EKD16_00155).
(5) 3-Oxo-5,6-dehydrosuberyl-CoA semialdehyde => 3-Oxo-5,6-dehydrosuberyl-CoA. 3-Oxo-5,6-dehydrosuberyl-CoA semialdehyde + NADP+ + H2O <=> 3-Oxo-5,6-dehydrosuberyl-CoA + NADPH + H+ (R09820, EC 1.2.1.91). Catalysed by oxepin-CoA hydrolase / 3-oxo-5,6-dehydrosuberyl-CoA semialdehyde dehydrogenase: paaZ1.
(6) 3-Oxo-5,6-dehydrosuberyl-CoA => 5-Carboxy-2-pentenoyl-CoA. 3-Oxo-5,6-dehydrosuberyl-CoA + CoA <=> 5-Carboxy-2-pentenoyl-CoA + Acetyl-CoA (R09839, EC 2.3.1.223). Catalysed by 2-(1,2-epoxy-1,2-dihydrophenyl)acetyl-CoA isomerase: paaG.
(7) 5-Carboxy-2-pentenoyl-CoA => (3S)-3-Hydroxyadipyl-CoA. 5-Carboxy-2-pentenoyl-CoA + H2O <=> (3S)-3-Hydroxyadipyl-CoA (R06942, EC 4.2.1.17). Catalysed by enoyl-CoA hydratase: echA2 (EKD16_05720).
(8) (3S)-3-Hydroxyadipyl-CoA => 3-Oxoadipyl-CoA. (3S)-3-Hydroxyadipyl-CoA + NAD+ <=> 3-Oxoadipyl-CoA + NADH + H+ (R06941, EC 1.1.1.157). Catalysed by 3-hydroxybutyryl-CoA dehydrogenase: mmgB (EKD16_05330).
(9) 3-Oxoadipyl-CoA => Succinyl-CoA. Reaction R00829. No gene is listed for this step.

Further reactions
- trans-Cinnamate => cis-3-(3-Carboxyethenyl)-3,5-cyclohexadiene-1,2-diol. trans-Cinnamate + Oxygen + NADH + H+ <=> cis-3-(3-Carboxyethenyl)-3,5-cyclohexadiene-1,2-diol + NAD+ (R06783, EC 1.14.12.19). Catalysed by 3-phenylpropionate/trans-cinnamate dioxygenase ferredoxin component: ndoA (EKD16_15180), hcaC (EKD16_17060).
- trans-3-Hydroxycinnamate => trans-2,3-Dihydroxycinnamate. trans-3-Hydroxycinnamate + Oxygen + NADH + H+ <=> trans-2,3-Dihydroxycinnamate + H2O + NAD+ (R06787, EC 1.14.13.127). Catalysed by 3-(3-hydroxy-phenyl)propionate hydroxylase: pcpB (EKD16_08965).
- 3-(3-Hydroxyphenyl)propanoic acid => 3-(2,3-Dihydroxyphenyl)propanoate. 3-(3-Hydroxyphenyl)propanoic acid + Oxygen + NADH + H+ <=> 3-(2,3-Dihydroxyphenyl)propanoate + H2O + NAD+ (R06786, EC 1.14.13.127). Catalysed by 3-(3-hydroxy-phenyl)propionate hydroxylase: pcpB.
- Phenylpropanoate => cis-3-(Carboxy-ethyl)-3,5-cyclo-hexadiene-1,2-diol. Phenylpropanoate + Oxygen + NADH + H+ <=> cis-3-(Carboxy-ethyl)-3,5-cyclo-hexadiene-1,2-diol + NAD+ (R06782, EC 1.14.12.19). Catalysed by 3-phenylpropionate/trans-cinnamate dioxygenase ferredoxin component: ndoA, hcaC.
- Phenylpyruvate <=> L-Phenylalanine. L-Phenylalanine + 2-Oxoglutarate <=> Phenylpyruvate + L-Glutamate (R00694, EC 2.6.1.1, 2.6.1.9). Catalysed by aspartate aminotransferase: EKD16_07000, EKD16_21115; histidinol-phosphate aminotransferase: hisC (EKD16_10710), cobD (EKD16_18140), pat (EKD16_23970).
- 2-Phenylacetamide => Phenylacetic acid. 2-Phenylacetamide + H2O <=> Phenylacetic acid + Ammonia (R02540, EC 3.5.1.4). Catalysed by amidase: aam1 (EKD16_16070), nylA (EKD16_18035), aam2 (EKD16_18230).
- Phenethylamine <=> Phenylacetaldehyde. Phenethylamine + Oxygen + H2O <=> Phenylacetaldehyde + Ammonia + Hydrogen peroxide (R02613, EC 1.4.3.4). Catalysed by monoamine oxidase: puo (EKD16_22080).
